A KEGG organism pathway
Organism: Neomoorella humiferrea (Prokaryotes > Bacteria > Clostridia > Neomoorella)
Projected from a reference pathway through KEGG orthologs, so not all of it need apply to this organism.
Only part of this genome's gene assignments is listed here.

[Reaction sequence 1]
(1) D-Fructose 6-phosphate => D-Glucosamine 6-phosphate. L-Glutamine + D-Fructose 6-phosphate <=> L-Glutamate + D-Glucosamine 6-phosphate (R00768, EC 2.6.1.16). Catalysed by glutamine---fructose-6-phosphate transaminase (isomerizing): glmS_2 (MHLNE_22980).
(2) D-Glucosamine 6-phosphate <=> alpha-D-Glucosamine 1-phosphate. alpha-D-Glucosamine 1-phosphate <=> D-Glucosamine 6-phosphate (R02060, EC 5.4.2.10). Catalysed by phosphoglucosamine mutase: glmM (MHLNE_22990).
(3) alpha-D-Glucosamine 1-phosphate => N-Acetyl-alpha-D-glucosamine 1-phosphate. Acetyl-CoA + alpha-D-Glucosamine 1-phosphate <=> CoA + N-Acetyl-alpha-D-glucosamine 1-phosphate (R05332, EC 2.3.1.157). Catalysed by bifunctional UDP-N-acetylglucosamine pyrophosphorylase / glucosamine-1-phosphate N-acetyltransferase: glmU (MHLNE_00900).
(4) N-Acetyl-alpha-D-glucosamine 1-phosphate => UDP-N-acetyl-alpha-D-glucosamine. UTP + N-Acetyl-alpha-D-glucosamine 1-phosphate <=> Diphosphate + UDP-N-acetyl-alpha-D-glucosamine (R00416, EC 2.7.7.23). Catalysed by bifunctional UDP-N-acetylglucosamine pyrophosphorylase / glucosamine-1-phosphate N-acetyltransferase: glmU.

[Reaction sequence 2 (genes listed for only part of it)]
(1) D-Mannose => D-Mannose 6-phosphate. Reaction R01326.
(2) D-Mannose 6-phosphate <=> D-Mannose 1-phosphate (R01818, EC 5.4.2.8). Catalysed by mannose-1-phosphate guanylyltransferase / phosphomannomutase: cugP_3 (MHLNE_19740).
(3) D-Mannose 1-phosphate <=> GDP-mannose. GTP + D-Mannose 1-phosphate <=> Diphosphate + GDP-mannose (R00885, EC 2.7.7.13). Catalysed by mannose-1-phosphate guanylyltransferase / phosphomannomutase: cugP_3.

[Further reactions]
- UDP-N-acetyl-alpha-D-glucosamine => UDP-N-acetyl-3-(1-carboxyvinyl)-D-glucosamine. Phosphoenolpyruvate + UDP-N-acetyl-alpha-D-glucosamine <=> UDP-N-acetyl-3-(1-carboxyvinyl)-D-glucosamine + Orthophosphate (R00660, EC 2.5.1.7). Catalysed by UDP-N-acetylglucosamine 1-carboxyvinyltransferase: murAA_1 (MHLNE_08400), murAA_2 (MHLNE_24550).
- D-Glucose 1-phosphate <=> UDP-glucose. UTP + D-Glucose 1-phosphate <=> Diphosphate + UDP-glucose (R00289, EC 2.7.7.9). Catalysed by UTP--glucose-1-phosphate uridylyltransferase: gtaB (MHLNE_14410).
- alpha-D-Galactose 1-phosphate <=> UDP-alpha-D-galactose. UDP-glucose + alpha-D-Galactose 1-phosphate <=> D-Glucose 1-phosphate + UDP-alpha-D-galactose (R00955, EC 2.7.7.12). Catalysed by UDPglucose--hexose-1-phosphate uridylyltransferase: galT (MHLNE_19820).
- UDP-glucose <=> UDP-alpha-D-galactose (R00291, EC 5.1.3.2). Catalysed by UDP-glucose 4-epimerase: galE1 (MHLNE_06870).
- UDP-N-acetyl-alpha-D-glucosamine <=> UDP-N-acetyl-D-mannosamine (R00420, EC 5.1.3.14). Catalysed by UDP-N-acetylglucosamine 2-epimerase (non-hydrolysing): mnaA (MHLNE_24670).
- alpha-D-Glucose 6-phosphate <=> beta-D-Fructose 6-phosphate (R02740, EC 5.3.1.9). Catalysed by glucose-6-phosphate isomerase, archaeal: pgiA (MHLNE_04820).
- alpha-D-Glucose 6-phosphate <=> D-Fructose 6-phosphate (R13199, EC 5.3.1.9). Catalysed by glucose-6-phosphate isomerase, archaeal: pgiA.

Name of this pathway: Amino sugar and nucleotide sugar metabolism - Neomoorella humiferrea
KEGG pathway mhui00520
Class: Metabolism > Glycan biosynthesis and metabolism

[Modules complete in this genome]
- UDP-GlcNAc biosynthesis, prokaryotes, Fru-6P => UDP-GlcNAc (M00909)
- UDP-Galf biosynthesis, UDP-Glc => UDP-Galf (M01004)
